A KEGG organism pathway
Organism: Cygnus atratus (black swan) (Eukaryotes > Animals > Birds > Anseriformes)
The steps and any description are KEGG's general ones. This genome's genes are matched to them by orthology.

[Interactions and regulation (reference wiring, genes placed by orthology)]
  RPTOR binds MTOR.
  MTOR binds MLST8.
  The complex of RPTOR + MTOR + MLST8 inhibits the complex of ULK2 + ATG13 + ATG101 by phosphorylation.
  The complex of RPTOR + MTOR + MLST8 activates IGBP1.
  IGBP1 activates PPP2CA/PPP2CB.
  PPP2CA/PPP2CB inhibits the complex of ULK2 + ATG13 + ATG101 by dephosphorylation.
  ULK2 activates ATG13.
  ATG13 binds ATG101.
  PIK3C3 activates 1-Phosphatidyl-D-myo-inositol by phosphorylation.
  ATG10 activates ATG12.
  ATG5 binds ATG12.
  ATG16L1 binds the complex of ATG12 + ATG5.
  The complex of ATG16L1 + ATG12 + ATG5 indirectly activates GABARAPL1/GABARAPL2.
  The complex of ATG16L1 + ATG12 + ATG5 activates ATG3.
  ATG3 activates GABARAPL1/GABARAPL2.
  ATG4A/ATG4B/ATG4C activates GABARAPL1/GABARAPL2.
  ATG4A/ATG4B/ATG4C inhibits the complex of GABARAPL1/GABARAPL2 + Phosphatidylethanolamine.
  ATG7 activates ATG12 and GABARAPL1/GABARAPL2.

[Genes]
  PIK3C3 (118254580): phosphatidylinositol 3-kinase catalytic subunit type 3 [K00914; EC 2.7.1.137]
  PPP2CA (118254959): serine/threonine-protein phosphatase 2A catalytic subunit alpha isoform [K04382; EC 3.1.3.16]
  PPP2CB (118259190): serine/threonine-protein phosphatase 2A catalytic subunit beta isoform isoform X1 [K04382; EC 3.1.3.16]
  MTOR (118253301): serine/threonine-protein kinase mTOR isoform X1 [K07203; EC 2.7.11.1]
  RPTOR (118259298): regulatory-associated protein of mTOR isoform X1 [K07204]
  MLST8 (118256466): target of rapamycin complex subunit LST8 [K08266]
  ULK2 (118255015): serine/threonine-protein kinase ULK2 [K08269; EC 2.7.11.1]
  ATG13 (118244578): autophagy-related protein 13 [K08331]
  PIK3R4 (118249586): phosphoinositide 3-kinase regulatory subunit 4 [K08333; EC 2.7.11.1]
  BECN1 (118259108): beclin [K08334]
  ATG12 (118259476): ubiquitin-like protein ATG12 [K08336]
  ATG7 (118253707): ubiquitin-like modifier-activating enzyme ATG7 [K08337]
  ATG5 (118257152): autophagy-related protein 5 [K08339]
  GABARAPL1 (118247569): gamma-aminobutyric acid receptor-associated protein-like 1 isoform X1 [K08341]
  GABARAPL2 (118257901): gamma-aminobutyric acid receptor-associated protein-like 2 [K08341]
  ATG4A (118245310): cysteine protease ATG4 [K08342; EC 3.4.22.-]
  ATG4B (118246959): cysteine protease ATG4 [K08342; EC 3.4.22.-]
  ATG4C (118256979): cysteine protease ATG4 [K08342; EC 3.4.22.-]
  ATG3 (118244902): ubiquitin-like-conjugating enzyme ATG3 [K08343]
  IGBP1 (118245389): immunoglobulin-binding protein 1 isoform X2 [K17606]
  ATG10 (118258662): ubiquitin-like-conjugating enzyme ATG10 [K17888]
  ATG16L1 (118246998): autophagy-related protein 16-1 [K17890]
  ATG2B (118244435): autophagy-related protein 2 [K17906]
  ATG9B (118251737): autophagy-related protein 9 [K17907]
  ATG9A (118252640): autophagy-related protein 9 [K17907]
  WIPI2 (118249201): autophagy-related protein 18 [K17908]
  WIPI1 (118253929): autophagy-related protein 18 [K17908]
  ATG101 (118260219): autophagy-related protein 101 [K19730]

The pathway described above: Autophagy - other - Cygnus atratus (black swan)
KEGG pathway cata04136
Class: Cellular Processes > Transport and catabolism
